Wybutosine-tRNA(Phe) biosynthesis in Trichoderma guizhouense

Class: tRNA modification. Proteins placed by automatic annotation (unreviewed entries).

Member: tRNA 4-demethylwyosine synthase (AdoMet-dependent) (EC 4.1.3.44). Genes: A0O28_0013230 (A0A1T3CAZ5)
  N(1)-methylguanosine(37) in tRNA(Phe) + pyruvate + S-adenosyl-L-methionine = 4-demethylwyosine(37) in tRNA(Phe) + 5'-deoxyadenosine + L-methionine + CO2 + H2O [RHEA:36347]
Member: tRNA(Phe) (4-demethylwyosine(37)-C(7)) aminocarboxypropyltransferase (EC 2.5.1.114). Genes: A0O28_0096220 (A0A1T3CFN6)
  4-demethylwyosine(37) in tRNA(Phe) + S-adenosyl-L-methionine = 4-demethyl-7-[(3S)-3-amino-3-carboxypropyl]wyosine(37) in tRNA(Phe) + S-methyl-5'-thioadenosine + H(+) [RHEA:36355]
Member: tRNA(Phe) [7-(3-amino-3-carboxypropyl)wyosine(37)-O]-methyltransferase (EC 2.1.1.290); tRNA(Phe) {7-[3-amino-3-(methoxycarbonyl)propyl]wyosine(37)-N}-methoxycarbonyltransferase (EC 2.3.1.231). Genes: A0O28_0112960 (A0A1T3C494)
  7-[(3S)-3-amino-3-carboxypropyl]wyosine(37) in tRNA(Phe) + S-adenosyl-L-methionine = 7-[(3S)-(3-amino-3-methoxycarbonyl)propyl]wyosine(37) in tRNA(Phe) + S-adenosyl-L-homocysteine [RHEA:36903]
  7-[(3S)-(3-amino-3-methoxycarbonyl)propyl]wyosine(37) in tRNA(Phe) + S-adenosyl-L-methionine + CO2 = wybutosine(37) in tRNA(Phe) + S-adenosyl-L-homocysteine + 2 H(+) [RHEA:37119]
